Cell wall organisation > cutin and suberin > cuticular lipid formation > monoacylglyceryl ester monomer biosynthesis > cutin sn-glycerol-3-phosphate acyltransferase
Elaeis guineensis, MapMan bin assignment (PLAZA 5.0)

Identifier: 21.9.1.5.1
Parent bin: Cell wall organisation > cutin and suberin > cuticular lipid formation > monoacylglyceryl ester monomer biosynthesis

Genes assigned to this bin (2):
- p5.00_sc00017_p0172
- p5.00_sc00084_p0033
